Cellular respiration > oxidative phosphorylation > NADH dehydrogenase complex > module Q (electron output) > component NQO6/PSST
Avicennia marina, MapMan bin assignment (PLAZA 5.0)

Identifier: 2.4.1.2.3
Parent bin: Cellular respiration > oxidative phosphorylation > NADH dehydrogenase complex > module Q (electron output)

Genes assigned to this bin (1):
- MSTRG.11667
